Organism: endosymbiont of Ridgeia piscesae. Proteins placed by automatic annotation (unreviewed entries).

Sub-pathway: L-seryl-tRNA(Sec) from L-serine and tRNA(Sec)
Step 1 of 1: serine--tRNA ligase (EC 6.1.1.11). Genes: serS (Ga0074115_13150, A0A0T5YZM5)
  tRNA(Sec) + L-serine + ATP = L-seryl-tRNA(Sec) + AMP + diphosphate + H(+) [RHEA:42580]
  tRNA(Ser) + L-serine + ATP = L-seryl-tRNA(Ser) + AMP + diphosphate + H(+) [RHEA:12292]

Pathway: selenocysteinyl-tRNA(Sec) biosynthesis (aminoacyl-trna biosynthesis) in endosymbiont of Ridgeia piscesae.
